2-deoxy-D-ribose 1-phosphate degradation in Butyrivibrio fibrisolvens DSM 3071

Class: Carbohydrate degradation. Proteins placed by automatic annotation (unreviewed entries).

Sub-pathway: D-glyceraldehyde 3-phosphate and acetaldehyde from 2-deoxy-alpha-D-ribose 1-phosphate
Step 2 of 2: deoxyribose-phosphate aldolase (EC 4.1.2.4). Genes: deoC (SAMN02745229_03736, A0A1M6EIL4)
  2-deoxy-D-ribose 5-phosphate = D-glyceraldehyde 3-phosphate + acetaldehyde [RHEA:12821]
